Pathway: Chemical carcinogenesis - DNA adducts - Leopardus geoffroyi (Geoffroy's cat)
KEGG pathway lgf05204
Organism: Leopardus geoffroyi (Geoffroy's cat) (Eukaryotes > Animals > Mammals > Carnivora)
The steps and any description are KEGG's general ones. This genome's genes are matched to them by orthology.
Class: Human Diseases > Cancer: overview

It has been estimated that exposure to environmental chemical carcinogens may contribute significantly to the causation of a sizable fraction, perhaps a majority, of human cancers. Human carcinogens act through a variety of genotoxic and non-genotoxic mechanisms. Genotoxic carcinogens can attack biological macromolecules such as DNA and RNA either directly or indirectly through metabolism, resulting in the formation of adducts with these macromolecules. If DNA adducts escape cellular repair mechanisms and persist, they may lead to miscoding, resulting in permanent mutations. Mutations cause an undefined number of cell changes, translated into aberrant protein expression and in changes in cell cycle control.

Genes
- 123587970: arylamine N-acetyltransferase [K00622; EC 2.3.1.5]
- EPHX1 (123585286): microsomal epoxide hydrolase [K01253; EC 3.3.2.9]
- HPGDS (123595272): prostaglandin-H2 D-isomerase / glutathione transferase [K04097; EC 5.3.99.2, 2.5.1.18]
- 123582712: cytochrome P450 family 1 subfamily A1 [K07408; EC 1.14.14.1]
- 123582710: cytochrome P450 family 1 subfamily A2 [K07409; EC 1.14.14.1]
- 123581226: cytochrome P450 family 1 subfamily B1 [K07410; EC 1.14.14.1]
- 123577279: cytochrome P450 family 2 subfamily E1 [K07415; EC 1.14.14.-]
- PTGS2 (123584985): prostaglandin-endoperoxide synthase 2 [K11987; EC 1.14.99.1]
- GSTK1 (123607037): glutathione S-transferase kappa 1 [K13299; EC 2.5.1.18]
- HSD11B1 (123584823): corticosteroid 11-beta-dehydrogenase isozyme 1 [K15680; EC 1.1.1.146]
- HSD11B1L (123605169): corticosteroid 11-beta-dehydrogenase isozyme 1 [K15680; EC 1.1.1.146]
- 123602012: glutathione S-transferase P [K23790; EC 2.5.1.18]
